Organism: Gracilibacillus halophilus YIM-C55.5. Proteins placed by automatic annotation (unreviewed entries).

Sub-pathway: CO(2) and NH(3) from urea (urease route)
Step 1 of 1: urease (EC 3.5.1.5). Genes: ureA (J416_15132, N4W5Z3), ureC (J416_15122, N4WQY4)
  urea + 2 H2O + H(+) = hydrogencarbonate + 2 NH4(+) [RHEA:20557]

Pathway: urea degradation (nitrogen metabolism) in Gracilibacillus halophilus YIM-C55.5.
